Basal transcription factors - Fomitiporia mediterranea
KEGG pathway fme03022
Organism: Fomitiporia mediterranea (Eukaryotes > Fungi > Basidiomycetes > Agaricomycetes)
Derived from the reference map by orthology, which does not show that the pathway is active here.
Class: Genetic Information Processing > Transcription

## Genes
- FOMMEDRAFT_122631: transcription factor IIA, alpha/beta subunit [K03122]
- FOMMEDRAFT_79409: transcription initiation factor IIA, gamma subunit [K03123]
- FOMMEDRAFT_126546: cyclin-like protein [K03124]
- FOMMEDRAFT_33455: TATA-box binding protein [K03120]
- FOMMEDRAFT_139847: TAF1, transcription initiation factor TFIID, subunit TAF1 [K23358; EC 2.3.1.48]
- FOMMEDRAFT_161628: hypothetical protein [K03128]
- FOMMEDRAFT_20372: hypothetical protein [K03132]
- FOMMEDRAFT_100591: transcription initiation factor IID, TAF10 subunit [K03134]
- FOMMEDRAFT_121449: TFIID and SAGA subunit [K03130]
- FOMMEDRAFT_85334: hypothetical protein [K03126]
- FOMMEDRAFT_136738: TAF-domain-containing protein [K03131]
- FOMMEDRAFT_51760: hypothetical protein [K03133]
- FOMMEDRAFT_91409: TAFII28-domain-containing protein [K03135]
- FOMMEDRAFT_56126: hypothetical protein [K03127]
- FOMMEDRAFT_115230: hypothetical protein [K03136]
- FOMMEDRAFT_139588: transcription initiation factor IIE subunit beta [K03137]
- FOMMEDRAFT_142112: hypothetical protein [K03138]
- FOMMEDRAFT_76909: transcription initiation factor IIF, beta subunit [K03139; EC 5.6.2.-]
- FOMMEDRAFT_140693: hypothetical protein [K03141]
- FOMMEDRAFT_108510: TFIIH basal transcription factor complex, subunit SSL1 [K03142]
- FOMMEDRAFT_156196: Tfb4-domain-containing protein [K03143]
- FOMMEDRAFT_85527: Tfb4-domain-containing protein [K03143]
- FOMMEDRAFT_138567: transcription factor Tfb2 [K03144]
- FOMMEDRAFT_21228: DNA repair helicase rad25 [K10843; EC 5.6.2.4]
- FOMMEDRAFT_153423: DNA repair helicase [K10844; EC 5.6.2.3]
- FOMMEDRAFT_16485: nucleotide excision repair, TFIIH, subunit [K10845]
- FOMMEDRAFT_101004: Pkinase-domain-containing protein [K02202; EC 2.7.11.22, 2.7.11.23]
- FOMMEDRAFT_166084: CDK-activating kinase assembly factor [K10842]
